EMBL GEMs Azonexus hydrophilus DSM 23864, a genome-scale metabolic model of Azonexus hydrophilus DSM 23864: subsystems with one or two reactions
The model file names no subsystems; reactions are grouped by the subsystem or pathway that their identifiers have in BiGG, VMH, KEGG or MetaCyc, so a group may be only a fragment of its pathway.

Benzoate degradation
1. 3-oxoadipyl-CoA thiolase, EC 2.3.1.174
   CoA + 3-Oxoadipyl-CoA → Acetyl-CoA + Succinyl-CoA  (cytosol)
   Genes: WP_028994380.1 or WP_028996028.1

Urea cycle and metabolism of amino groups
1. 4-Aminobutyraldehyde:NAD+ oxidoreductase, EC 1.2.1.3
   4-Aminobutanal + H2O + NADP+ → 4-Aminobutanoate + 2 H+ + NADPH  (cytosol)
   Genes: WP_028996067.1

Aminosugars metabolism
1. Phosphoacetylglucosamine mutase, EC 5.4.2.3
   N-Acetyl-D-glucosamine 6-phosphate ⇌ N-Acetyl-D-glucosamine 1-phosphate  (cytosol)

Fatty Acid Degradation
1. Acyl-CoA dehydrogenase (hexanoyl-CoA), EC 1.3.1.44
   H+ + Trans-Hex-2-enoyl-CoA + NADH → Hexanoyl-CoA (n-C6:0CoA) + NAD+  (cytosol)
   Genes: WP_028995830.1
2. Fatty acid  CoA ligase  tetradecanoate
   ATP + CoA + Tetradecanoate (n-C14:0) → AMP + Diphosphate + Tetradecanoyl-CoA (n-C14:0CoA)  (cytosol)
   Genes: WP_028994542.1

Propanoate metabolism
1. Acetyl-CoA synthase (propionate), EC 6.2.1.17
   ATP + CoA + Propionate (n-C3:0) → AMP + Propanoyl-CoA + Diphosphate  (cytosol)
   Genes: WP_028994087.1

Nucleotides and nucleic acids
1. Deoxycytidine kinase, EC 2.7.1.145, 2.7.1.213, 2.7.1.74
   ATP + Deoxycytidine → ADP + DCMP + H+  (cytosol)
2. Uricase, EC 1.7.3.3
   2 H2O + O2 + Urate → Allantoin + CO2 + Hydrogen peroxide  (cytosol)
   Genes: WP_028995994.1 or WP_088177981.1

Purine synthesis
1. Adenosine kinase
   Adenosine + GTP → AMP + GDP + H+  (cytosol)
   Genes: WP_028993669.1
2. Adenosine kinase
   Adenosine + DGTP → AMP + DGDP + H+  (cytosol)
   Genes: WP_028993669.1

Thiamine metabolism
1. 4 amino 5 hydroxymethyl 2 methylpyrimidine synthetase
   5-amino-1-(5-phospho-D-ribosyl)imidazole + 2 H+ → 4-Amino-5-hydroxymethyl-2-methylpyrimidine + Glycolaldehyde + Phosphate  (cytosol)

Coenzymes and prosthetic groups
1. 4 amino 5 hydroxymethyl 2 methylpyrimidine synthetase
   5-amino-1-(5-phospho-D-ribosyl)imidazole + H2O → 4-Amino-5-hydroxymethyl-2-methylpyrimidine + Glycolaldehyde + 0.5 O2 + Phosphate  (cytosol)

Purine metabolism (De novo)
1. Phosphoribosylaminoimidazole carboxylase  ATP dependent
   5-amino-1-(5-phospho-D-ribosyl)imidazole + ATP + CO2 + H2O → 5-amino-1-(5-phospho-D-ribosyl)imidazole-4-carboxylate + ADP + 2 H+ + Phosphate  (cytosol)
   Genes: WP_028994870.1 and WP_028994872.1

Stickland Reaction
1. D-alanine transaminase, EC 2.6.1.21
   2-Oxoglutarate + D-Alanine ⇌ D-Glutamate + Pyruvate  (cytosol)
   Genes: WP_028994173.1

Glycerolipid metabolism
1. Alcohol dehydrogenase  glycerol  NADP, EC 1.1.1.72
   D-Glyceraldehyde + H+ + NADPH → Glycerol + NADP+  (cytosol)
   Genes: WP_028994754.1
2. D-Glyceraldehyde dehydrogenase, EC 1.2.1.3
   D-Glyceraldehyde + H2O + NAD+ → (R)-Glycerate + 2 H+ + NADH  (cytosol)
   Genes: WP_028996067.1

Tryptophan metabolism
1. Aldehyde dehydrogenase (indole-3-acetaldehyde, NAD), EC 1.2.1.3
   H2O + NAD+ + Indole 3 acetaldehyde → 2 H+ + NADH + Indole 3 acetate  (cytosol)
2. Tryptophan transaminase, EC 2.6.1.27
   2-Oxoglutarate + L-Tryptophan ⇌ L-Glutamate + Indolepyruvate  (cytosol)
   Genes: WP_028995673.1 or WP_028996134.1

Urea cycle/amino group metabolism
1. Arginase, EC 3.5.3.1
   L-Arginine + H2O → Ornithine + Urea  (cytosol)
   Genes: WP_028995766.1

Cellulose Metabolism
1. Cellobiose phosphorylase, EC 2.4.1.20
   Phosphate + Cellobiose ⇌ D-Glucose 1-phosphate + D-Glucose  (cytosol)

cyanophycin metabolism
1. Cyanophycinase
   2 H2O + Cyanophycin (multi-Larginyl-poli [L--aspartic acid]) polimer (n+2) → L-Arginine + L-Aspartate + Cyanophycin (multi-Larginyl-poli [L--aspartic acid]) polimer (n)  (cytosol)
2. Cyanophycin sinthetase
   L-Arginine + L-Aspartate + 2 ATP + Cyanophycin (multi-Larginyl-poli [L--aspartic acid]) polimer (n) → 2 ADP + 2 H+ + 2 Phosphate + Cyanophycin (multi-Larginyl-poli [L--aspartic acid]) polimer (n+2)  (cytosol)
   Genes: WP_028996090.1

Membrane bioenergetics
1. Menaquinol oxidase  71 protons
   2 H+ [cytosol] + 0.5 O2 [cytosol] + Menaquinol 7 [cytosol] → H2O [cytosol] + 2 H+ [extracellular space] + Menaquinone 7 [cytosol]
2. NADH dehydrogenase  Menaquinone 7  no proton
   H+ + NADH + Menaquinone 7 → NAD+ + Menaquinol 7  (cytosol)
   Genes: WP_028993971.1

Purine metabolism
1. Deoxyadenosine kinase, EC 2.7.1.76
   ATP + Deoxyadenosine → ADP + DAMP + H+  (cytosol)
2. Deoxyguanosine kinase, EC 2.7.1.113, 2.7.1.145, 2.7.1.74
   ATP + Deoxyguanosine → ADP + DGMP + H+  (cytosol)

Lysine biosynthesis
1. Dihydrodipicolinate reductase (NADH) reversible, EC 1.3.1.26
   2,3-Dihydrodipicolinate + H+ + NADH ⇌ NAD+ + 2,3,4,5-Tetrahydrodipicolinate  (cytosol)
   Genes: WP_081700267.1

Riboflavin metabolism
1. GTP cyclohydrolase II
   GTP + 3 H2O → Formate + 2 H+ + Diphosphate + 2 5 Diamino 6 hydroxy 4 5 phosphoribosylamino pyrimidine  (cytosol)
   Genes: WP_028994820.1
2. Diaminohydroxyphosphoribosylaminopyrimidine deaminase
   H+ + H2O + 2 5 Diamino 6 hydroxy 4 5 phosphoribosylamino pyrimidine → 5-Amino-6-(5'-phosphoribosylamino)uracil + Ammonium  (cytosol)
   Genes: WP_028994912.1

Fructose and mannose metabolism
1. D Fructose 1 phosphate D glyceraldehyde 3 phosphate lyase, EC 4.1.2.13
   D-Fructose 1-phosphate ⇌ Dihydroxyacetone phosphate + D-Glyceraldehyde  (cytosol)
   Genes: WP_028995215.1
2. Mannose 1 phosphate guanylyltransferase, EC 2.7.7.13
   GTP + H+ + D-Mannose 1-phosphate → GDP-D-mannose + Diphosphate  (cytosol)
   Genes: WP_028994268.1 or WP_028995079.1

Methane metabolism
1. Formate dehydrogenase, EC 1.2.1.2
   Formate + NAD+ → CO2 + NADH  (cytosol)
   Genes: WP_028993967.1 and WP_028993968.1 and WP_028993969.1

Iron uptake and metabolism
1. Flavodoxin reductase (NADPH)
   2 Flavodoxin semi oxidized + NADPH → 2 Flavodoxin reduced + H+ + NADP+  (cytosol)
   Genes: WP_028995271.1 and WP_028996127.1

Photosynthesis
1. Ferredoxin---NADP+ reductase, EC 1.18.1.2
   H+ + NADP+ + 2 Reduced ferredoxin ⇌ NADPH + 2 Oxidized ferredoxin  (cytosol)

Glyoxylate and dicarboxylate metabolism
1. Glycolate oxidase, EC 1.1.3.15
   Glycolate + O2 → Glyoxylate + Hydrogen peroxide  (cytosol)
   Genes: WP_028996221.1 and WP_028996222.1 and WP_028996223.1
2. Glyoxylate oxidase
   Glyoxylate + H2O + NAD+ → 2 H+ + NADH + Oxalate  (cytosol)
   Genes: WP_028996067.1

Calvin cycle/Pentose phosphate pathway
1. Glyoxalase I; Ni-dependent, EC 4.4.1.5
   (R)-S-Lactoylglutathione ⇌ Reduced glutathione + Methylglyoxal  (cytosol)
   Genes: WP_028995155.1

Glutathione metabolism
1. Glutathione peridoxase, EC 1.11.1.9
   2 Reduced glutathione + Hydrogen peroxide → Oxidized glutathione + 2 H2O  (cytosol)
   Genes: WP_028995602.1 or WP_028995891.1

Butanoate metabolism
1. HCO3 equilibration reaction, EC 4.2.1.1
   CO2 + H2O ⇌ H+ + Bicarbonate  (cytosol)
   Genes: WP_028994022.1 or WP_028994741.1 or WP_081700159.1 (can also be spontaneous)

Tyrosine metabolism
1. 2-hydroxyhepta-2,4-diene-1,7-dioate isomerase
   2-Hydroxyhepta-2-4-dienedioate ⇌ 2-Oxohept-3-ene-1,7-dioate  (cytosol)
   Genes: WP_028994451.1

Terpenoid backbone biosynthesis
1. Hydroxymethylglutaryl-CoA lyase, EC 4.1.3.4
   Hydroxymethylglutaryl CoA → Acetoacetate + Acetyl-CoA  (cytosol)
   Genes: WP_028994014.1

Central Metabolism
1. Inositol 2-dehydrogenase, EC 1.1.1.18
   Myo-Inositol + NAD+ → H+ + NADH + 2-Inosose  (cytosol)
   Genes: WP_028994546.1
2. 3-oxoacid CoA-transferase (Succinyl-CoA: acetoacetate), EC 2.8.3.5
   Acetoacetate + Succinyl-CoA → Acetoacetyl-CoA + Succinate  (cytosol)
   Genes: WP_028994166.1

Carbohydrates and related molecules
1. Inositol catabolic reactions  lumped
   ATP + 2-Inosose → ADP + Dihydroxyacetone phosphate + 2 H+ + Malonate semialdehyde  (cytosol)
2. Methyl cis aconitase
   2-Methylcitrate ⇌ Methylisocitrate  (cytosol)

Channel-type facilitator
1. Potassium transport out via proton antiport
   Potassium [cytosol] + H+ [extracellular space] → H+ [cytosol] + Potassium [extracellular space]
   Genes: WP_028995489.1 or WP_028995490.1 or WP_028995492.1 or WP_028995493.1 or WP_051295457.1
2. Nitrite transport, extracellular
   Nitrite [cytosol] → Nitrite [extracellular space]
   Genes: WP_028996161.1

Respiratory chain
1. LDH D1
   D-Lactate + Menaquinone 6 → Pyruvate + Menaquinol 6  (cytosol)

Polyprenyl Metabolism
1. 2C-methyl-D-erythritol 2,4 cyclodiphosphate dehydratase
   2-C-methyl-D-erythritol 2,4-cyclodiphosphate + H+ → 1-hydroxy-2-methyl-2-(E)-butenyl 4-diphosphate + H2O  (cytosol)
   Genes: WP_028995947.1

Inositol phosphate metabolism
1. Myo Inositol 1 phosphate synthase, EC 5.5.1.4
   D-Glucose 6-phosphate → 1D-myo-Inositol 1-phosphate  (cytosol)

1 2 Propanediol Catabolism
1. Methylmalonate-semialdehyde dehydrogenase (propanol), EC 1.2.1.87
   CoA + NAD+ + Propanal ⇌ H+ + NADH + Propanoyl-CoA  (cytosol)
   Genes: WP_028995102.1

Inositol Metabolism
1. Methylmalonate-semialdehyde dehydrogenase (malonic semialdehyde), EC 1.2.1.27
   CoA + Malonate semialdehyde + NAD+ → Acetyl-CoA + CO2 + NADH  (cytosol)
   Genes: WP_028995102.1

Other
1. Ammomnium proton dissociation
   H+ + Ammonia ⇌ Ammonium  (cytosol)
   Genes: none (spontaneous)

Biomass and maintenance functions
1. Nucleoside-triphosphatase (ATP), EC 3.6.4.9
   ATP + H2O → ADP + H+ + Phosphate  (cytosol)
   Genes: WP_028994558.1 or WP_028994576.1 or WP_028995962.1
2. ATP maintenance requirement, EC 3.6.1.15, 3.6.1.3, 3.6.1.5
   ATP + H2O → ADP + H+ + Phosphate  (cytosol)
   Genes: none (spontaneous)

Gluconeogenesis
1. Pyruvate dehydrogenase (lipoamide), EC 1.2.4.1
   H+ + Pyruvate + Lipoamide → CO2 + S-Acetyldihydrolipoamide  (cytosol)
   Genes: WP_028994866.1
2. Pyruvate dehydrogenase (dihydrolipoamide) reversible, EC 2.3.1.12
   CoA + S-Acetyldihydrolipoamide ⇌ Acetyl-CoA + Dihydrolipoamide  (cytosol)
   Genes: WP_028994865.1

Respiration
1. Polyphosphate kinase
   ATP + Diphosphate → ADP + Inorganic triphosphate  (cytosol)
   Genes: WP_028995200.1 or WP_028995817.1
2. Polyphosphate kinase
   ATP + Phosphate → ADP + Diphosphate  (cytosol)
   Genes: WP_028995200.1

Alternate Carbon source
1. Raffinose hydrolase, EC 3.2.1.26
   H2O + Raffinose → D-Fructose + Melibiose  (periplasm)

Nucleotides
1. Sulfate adenylyltransferase, EC 2.7.7.4
   ATP + H+ + Sulfate → Adenosine 5'-phosphosulfate + Diphosphate  (cytosol)
   Genes: WP_028995905.1 and WP_028995906.1

Alanine, aspartate and glutamate metabolism
1. Serine-pyruvate aminotransferase, EC 2.6.1.51
   Pyruvate + L-Serine ⇌ L-Alanine + Hydroxypyruvate  (cytosol)

Oxidoreduction of electron transfer metabolites
1. Succinyl-coA reductase (NADPH), EC 1.2.1.76
   H+ + NADPH + Succinyl-CoA ⇌ CoA + NADP+ + Succinic semialdehyde  (cytosol)
   Genes: WP_028994778.1

SUCC transport
1. Succinate transport via ABC system
   ATP [cytosol] + H2O [cytosol] + Succinate [extracellular space] → ADP [cytosol] + H+ [cytosol] + Phosphate [cytosol] + Succinate [cytosol]
   Genes: WP_028995953.1

Cofactor and Prosthetic Group Metabolism
1. Hydrogen peroxide reductase (thioredoxin), EC 1.11.1.16
   Hydrogen peroxide + Reduced thioredoxin → 2 H2O + Oxidized thioredoxin  (cytosol)
   Genes: WP_028995602.1 or (WP_028994326.1 and WP_028996148.1) or (WP_028995651.1 and WP_028995656.1) or (WP_028995651.1 and WP_028995870.1) or (WP_028995651.1 and WP_028995956.1)

ATP-driven transport
1. L-threonine transport via ABC system
   ATP [cytosol] + H2O [cytosol] + L-Threonine [extracellular space] → ADP [cytosol] + H+ [cytosol] + Phosphate [cytosol] + L-Threonine [cytosol]
   Genes: WP_028994157.1 and WP_028994158.1 and WP_028994390.1 and WP_043421858.1 and WP_081700108.1

UREA CYCLE
1. Urease, EC 3.5.1.5
   2 H+ + H2O + Urea → CO2 + 2 Ammonium  (cytosol)
   Genes: (WP_028996017.1 and WP_028996018.1 and WP_028996019.1) or (WP_028996016.1 and WP_028996017.1 and WP_028996018.1 and WP_028996019.1 and WP_028996021.1 and WP_043421679.1 and WP_043421680.1)

Transport, ABC system
1. Urea transport via ABC system (periplasm)
   ATP [cytosol] + H2O [cytosol] + Urea [periplasm] → ADP [cytosol] + H+ [cytosol] + Phosphate [cytosol] + Urea [cytosol]
   Genes: WP_028993758.1 and WP_028995975.1 and WP_028995983.1 and WP_028995984.1 and WP_051295517.1